Organism: Prunus mume
Source: PlantRegMap
Method: promoter motif matches that lie in conserved elements or pass the FunTFBS conservation filter

Targets with a functional binding site (FunTFBS) (15):
LOC103343889, LOC107880973, LOC107880935, LOC103319860, LOC103337819, LOC103335844, LOC103342652, LOC103337694, LOC103320003, LOC103324286, LOC103326643, LOC103340939, LOC103334087, LOC103323486, LOC103338029

Targets with a motif in a conserved element (122):
LOC103318678, LOC103319110, LOC103319151, LOC103319284, LOC103319650, LOC103320075, LOC103320368, LOC103320497, LOC103320818, LOC103321009, LOC103321555, LOC103321616, LOC103321628, LOC103321680, LOC103321786, LOC103322013, LOC103322428, LOC103322430, LOC103322486, LOC103322636, LOC103323022, LOC103323408, LOC103323701, LOC103324011, LOC103324213,
LOC103324280, LOC103324533, LOC103324584, LOC103324629, LOC103324899, LOC103325180, LOC103325363, LOC103325634, LOC103327732, LOC103328344, LOC103328825, LOC103328941, LOC103329051, LOC103329395, LOC103329559, LOC103329748, LOC103329790, LOC103330086, LOC103330374, LOC103330705, LOC103330816, LOC103331242, LOC103331712, LOC103331771, LOC103332034,
LOC103332357, LOC103332433, LOC103332657, LOC103333278, LOC103333600, LOC103333622, LOC103334271, LOC103334303, LOC103334330, LOC103334764, LOC103335039, LOC103335139, LOC103335306, LOC103335501, LOC103335629, LOC103335855, LOC103336186, LOC103336563, LOC103336648, LOC103336768, LOC103337444, LOC103337492, LOC103337667, LOC103337871, LOC103337876,
LOC103337935, LOC103337951, LOC103338063, LOC103338193, LOC103338435, LOC103338718, LOC103338817, LOC103338884, LOC103338886, LOC103339154, LOC103339539, LOC103339828, LOC103339972, LOC103339982, LOC103339996, LOC103340005, LOC103340044, LOC103340181, LOC103340359, LOC103340443, LOC103340501, LOC103340591, LOC103340633, LOC103340742, LOC103340905,
LOC103341184, LOC103341999, LOC103342529, LOC103342769, LOC103343355, LOC103343843, LOC103344065, LOC103344582, LOC103344586, LOC107880524, LOC107880947, LOC107881478, LOC107881922, LOC107881997, petB, psbH, psbN, psbT, rps7, TRNAI-AAU, trnG-GCC, trnS-GCU

Regulon: LOC103328175 targets
